Protein lipoylation via endogenous pathway in Paracoccus alkenifer

Class: Protein modification. Proteins placed by automatic annotation (unreviewed entries).

Sub-pathway: protein N(6)-(lipoyl)lysine from octanoyl-[acyl-carrier-protein]
Step 1 of 2: lipoyl(octanoyl) transferase (EC 2.3.1.181). Genes: lipB (SAMN04488075_1439, A0A1H6LKE1)
  octanoyl-[ACP] + L-lysyl-[protein] = N(6)-octanoyl-L-lysyl-[protein] + holo-[ACP] + H(+) [RHEA:17665]
Step 2 of 2: lipoyl synthase (EC 2.8.1.8). Genes: lipA (SAMN04488075_1777, A0A1H6LQY3)
  [[Fe-S] cluster scaffold protein carrying a second [4Fe-4S](2+) cluster] + N(6)-octanoyl-L-lysyl-[protein] + 2 oxidized [2Fe-2S]-[ferredoxin] + 2 S-adenosyl-L-methionine + 4 H(+) = [[Fe-S] cluster scaffold protein] + N(6)-[(R)-dihydrolipoyl]-L-lysyl-[protein] + 4 Fe(3+) + 2 hydrogen sulfide + 2 5'-deoxyadenosine + 2 L-methionine + 2 reduced [2Fe-2S]-[ferredoxin] [RHEA:16585]
